AMP biosynthesis via salvage pathway in Cutaneotrichosporon oleaginosum

Class: Purine metabolism. Proteins placed by automatic annotation (unreviewed entries).

Sub-pathway: AMP from adenine
Step 1 of 1: adenine phosphoribosyltransferase (EC 2.4.2.7). Genes: CC85DRAFT_284902 (A0A0J0XPX9)
  AMP + diphosphate = 5-phospho-alpha-D-ribose 1-diphosphate + adenine [RHEA:16609]

Sub-pathway: AMP from adenosine
Step 1 of 1: adenosine kinase (EC 2.7.1.20). Genes: CC85DRAFT_244621 (A0A0J0XPP5)
  adenosine + ATP = AMP + ADP + H(+) [RHEA:20824]
